Lipoprotein biosynthesis (signal peptide cleavage) in Actinokineospora auranticolor

Class: Protein modification. Proteins placed by automatic annotation (unreviewed entries).

Other members. Genes: lspA (CLV40_107224, A0A2S6GQM9)
